A KEGG organism pathway
Organism: Anolis carolinensis (green anole) (Eukaryotes > Animals > Reptiles > Squamata)
Genes are placed on KEGG's reference pathway by orthology. The organism may not use every step.

Reaction sequence 1
1) 1-Phosphatidyl-D-myo-inositol => 1-Phosphatidyl-1D-myo-inositol 4-phosphate. ATP + 1-Phosphatidyl-D-myo-inositol <=> ADP + 1-Phosphatidyl-1D-myo-inositol 4-phosphate (R03361, EC 2.7.1.67). Catalysed by phosphatidylinositol 4-kinase A: pi4ka (100554829); phosphatidylinositol 4-kinase type 2: pi4k2b (100564869), pi4k2a (100566736); phosphatidylinositol 4-kinase B: pi4kb (100566060).
2) 1-Phosphatidyl-1D-myo-inositol 4-phosphate => 1-Phosphatidyl-D-myo-inositol 4,5-bisphosphate. ATP + 1-Phosphatidyl-1D-myo-inositol 4-phosphate <=> ADP + 1-Phosphatidyl-D-myo-inositol 4,5-bisphosphate (R03469, EC 2.7.1.68). Catalysed by 1-phosphatidylinositol-4-phosphate 5-kinase: pip5k1a (100553211), pip5k1b (100564566), pip5k1c (103282473).
3) 1-Phosphatidyl-D-myo-inositol 4,5-bisphosphate => D-myo-Inositol 1,4,5-trisphosphate. 1-Phosphatidyl-D-myo-inositol 4,5-bisphosphate + H2O <=> D-myo-Inositol 1,4,5-trisphosphate + 1,2-Diacyl-sn-glycerol (R03435, EC 3.1.4.11). Catalysed by phosphatidylinositol phospholipase C, gamma-1: plcg1 (100559347), 100566976; phosphatidylinositol phospholipase C, delta: plcd4 (100552636), plcd3 (100559401), plcd1 (100567266); phosphatidylinositol phospholipase C, beta: plcb2 (100551754), plcb4 (100560758), plcb1 (100566853), plcb3 (100567752); phosphatidylinositol phospholipase C, gamma-2: plcg2 (100566814); phosphatidylinositol phospholipase C, epsilon: plce1 (100552081); phosphatidylinositol phospholipase C, zeta: 100555994, 100558870; phosphatidylinositol phospholipase C, eta: plch1 (100551923), plch2 (100552819).
4) D-myo-Inositol 1,4,5-trisphosphate => 1D-myo-Inositol 1,3,4,5-tetrakisphosphate. ATP + D-myo-Inositol 1,4,5-trisphosphate <=> ADP + 1D-myo-Inositol 1,3,4,5-tetrakisphosphate (R03433, EC 2.7.1.127). Catalysed by 1D-myo-inositol-triphosphate 3-kinase: itpkb (100554212), 100557009, itpka (100564166), itpkc (100566754).

Reaction sequence 2
1) 1D-myo-Inositol 1,3,4,5-tetrakisphosphate => 1D-myo-Inositol 1,3,4-trisphosphate. 1D-myo-Inositol 1,3,4,5-tetrakisphosphate + H2O <=> 1D-myo-Inositol 1,3,4-trisphosphate + Orthophosphate (R03430, EC 3.1.3.56). Catalysed by inositol polyphosphate 5-phosphatase INPP5A: inpp5a (100552188); inositol polyphosphate 5-phosphatase INPP5J/K: 103282689.
2) 1D-myo-Inositol 1,3,4-trisphosphate => D-myo-Inositol 3,4-bisphosphate. 1D-myo-Inositol 1,3,4-trisphosphate + H2O <=> D-myo-Inositol 3,4-bisphosphate + Orthophosphate (R03427, EC 3.1.3.57). Catalysed by inositol polyphosphate 1-phosphatase: inpp1 (100556887).
3) D-myo-Inositol 3,4-bisphosphate => 1D-myo-Inositol 3-phosphate. D-myo-Inositol 3,4-bisphosphate + H2O <=> 1D-myo-Inositol 3-phosphate + Orthophosphate (R04372, EC 3.1.3.66). Catalysed by inositol polyphosphate-4-phosphatase: inpp4a (100551799), inpp4b (100567592).
4) 1D-myo-Inositol 3-phosphate => myo-Inositol. 1D-myo-Inositol 3-phosphate + H2O <=> myo-Inositol + Orthophosphate (R01187, EC 3.1.3.25). Catalysed by myo-inositol-1(or 4)-monophosphatase: impa1 (100554351).

Reaction sequence 3
1) 1D-myo-Inositol 1,3,4-trisphosphate => 1D-myo-Inositol 1,3,4,6-tetrakisphosphate. ATP + 1D-myo-Inositol 1,3,4-trisphosphate <=> ADP + 1D-myo-Inositol 1,3,4,6-tetrakisphosphate (R03429, EC 2.7.1.159). Catalysed by inositol-1,3,4-trisphosphate 5/6-kinase / inositol-tetrakisphosphate 1-kinase: itpk1 (100566274).
2) 1D-myo-Inositol 1,3,4,6-tetrakisphosphate => 1D-myo-Inositol 1,3,4,5,6-pentakisphosphate. ATP + 1D-myo-Inositol 1,3,4,6-tetrakisphosphate <=> ADP + 1D-myo-Inositol 1,3,4,5,6-pentakisphosphate (R03478, EC 2.7.1.140). Catalysed by inositol-polyphosphate multikinase: ipmk (100560539).
3) 1D-myo-Inositol 1,3,4,5,6-pentakisphosphate => Phytic acid. Phytic acid + ADP <=> 1D-myo-Inositol 1,3,4,5,6-pentakisphosphate + ATP (R05202, EC 2.7.1.158). Catalysed by inositol-pentakisphosphate 2-kinase: ippk (100554094).

Further reactions
* 1-Phosphatidyl-D-myo-inositol => Inositol 1-phosphate. 1-Phosphatidyl-D-myo-inositol + H2O <=> Inositol 1-phosphate + 1,2-Diacyl-sn-glycerol (R03332, EC 3.1.4.11, 4.6.1.13). Catalysed by phosphatidylinositol phospholipase C, gamma-1: plcg1, 100566976; 1-phosphatidylinositol phosphodiesterase: 100567546; phosphatidylinositol phospholipase C, delta: plcd4, plcd3, plcd1; phosphatidylinositol phospholipase C, beta: plcb2, plcb4, plcb1, plcb3; phosphatidylinositol phospholipase C, gamma-2: plcg2; phosphatidylinositol phospholipase C, epsilon: plce1; phosphatidylinositol phospholipase C, zeta: 100555994, 100558870; phosphatidylinositol phospholipase C, eta: plch1, plch2.
* Inositol 1-phosphate => myo-Inositol. Inositol 1-phosphate + H2O <=> myo-Inositol + Orthophosphate (R01185, EC 3.1.3.25). Catalysed by myo-inositol-1(or 4)-monophosphatase: impa1.
* 3-Oxopropanoate => Acetyl-CoA. 3-Oxopropanoate + CoA + NAD+ <=> Acetyl-CoA + CO2 + NADH + H+ (R00705, EC 1.2.1.18, 1.2.1.27). Catalysed by malonate-semialdehyde dehydrogenase (acetylating) / methylmalonate-semialdehyde dehydrogenase: aldh6a1 (100555244).
* 3-Oxopropanoate => Acetyl-CoA. 3-Oxopropanoate + CoA + NADP+ <=> Acetyl-CoA + CO2 + NADPH + H+ (R00706, EC 1.2.1.18). Catalysed by malonate-semialdehyde dehydrogenase (acetylating) / methylmalonate-semialdehyde dehydrogenase: aldh6a1.
* Glycerone phosphate => D-Glyceraldehyde 3-phosphate. D-Glyceraldehyde 3-phosphate <=> Glycerone phosphate (R01015, EC 5.3.1.1). Catalysed by triosephosphate isomerase (TIM): tpi1 (100565792).
* myo-Inositol => D-Glucuronate. myo-Inositol + Oxygen <=> D-Glucuronate + H2O (R01184, EC 1.13.99.1). Catalysed by inositol oxygenase: miox (100559963).
* myo-Inositol => 1-Phosphatidyl-D-myo-inositol. CDP-diacylglycerol + myo-Inositol <=> CMP + 1-Phosphatidyl-D-myo-inositol (R01802, EC 2.7.8.11). Catalysed by CDP-diacylglycerol--inositol 3-phosphatidyltransferase: cdipt (100565327).
* 1-Phosphatidyl-D-myo-inositol => 1-Phosphatidyl-1D-myo-inositol 3-phosphate. ATP + 1-Phosphatidyl-D-myo-inositol <=> ADP + 1-Phosphatidyl-1D-myo-inositol 3-phosphate (R03362, EC 2.7.1.137, 2.7.1.154). Catalysed by phosphatidylinositol 3-kinase: pik3c3 (100552043); phosphatidylinositol-4-phosphate 3-kinase: pik3c2a (100557407), pik3c2b (100567393).
* 1-Phosphatidyl-1D-myo-inositol 3-phosphate => 1-Phosphatidyl-D-myo-inositol. 1-Phosphatidyl-1D-myo-inositol 3-phosphate + H2O <=> 1-Phosphatidyl-D-myo-inositol + Orthophosphate (R03363, EC 3.1.3.64, 3.1.3.67). Catalysed by myotubularin: mtm1 (100564867); phosphatidylinositol-3,4,5-trisphosphate 3-phosphatase and dual-specificity protein phosphatase PTEN: pten (100552870).
* Phosphatidylinositol-3,4,5-trisphosphate => 1-Phosphatidyl-D-myo-inositol 4,5-bisphosphate. Phosphatidylinositol-3,4,5-trisphosphate + H2O <=> 1-Phosphatidyl-D-myo-inositol 4,5-bisphosphate + Orthophosphate (R04513, EC 3.1.3.67). Catalysed by phosphatidylinositol-3,4,5-trisphosphate 3-phosphatase and dual-specificity protein phosphatase PTEN: pten.
* 1-Phosphatidyl-D-myo-inositol 4,5-bisphosphate => 1-Phosphatidyl-1D-myo-inositol 4-phosphate. 1-Phosphatidyl-D-myo-inositol 4,5-bisphosphate + H2O <=> 1-Phosphatidyl-1D-myo-inositol 4-phosphate + Orthophosphate (R04404, EC 3.1.3.36). Catalysed by inositol polyphosphate 5-phosphatase INPP5B/F: inpp5b (100555494), ocrl (100563751); inositol polyphosphate 5-phosphatase INPP5E: inpp5e (100555178); synaptojanin: synj2 (100562404), synj1 (100567389).
* 1-Phosphatidyl-1D-myo-inositol 4-phosphate => 1-Phosphatidyl-1D-myo-inositol 3,4-bisphosphate. ATP + 1-Phosphatidyl-1D-myo-inositol 4-phosphate <=> ADP + 1-Phosphatidyl-1D-myo-inositol 3,4-bisphosphate (R05795, EC 2.7.1.154). Catalysed by phosphatidylinositol-4-phosphate 3-kinase: pik3c2a, pik3c2b.
* 1-Phosphatidyl-1D-myo-inositol 3,4-bisphosphate => 1-Phosphatidyl-1D-myo-inositol 3-phosphate. 1-Phosphatidyl-1D-myo-inositol 3,4-bisphosphate + H2O <=> 1-Phosphatidyl-1D-myo-inositol 3-phosphate + Orthophosphate (R07299, EC 3.1.3.66). Catalysed by inositol polyphosphate-4-phosphatase: inpp4a, inpp4b.
* 1-Phosphatidyl-1D-myo-inositol 3-phosphate => 1-Phosphatidyl-1D-myo-inositol 3,5-bisphosphate. ATP + 1-Phosphatidyl-1D-myo-inositol 3-phosphate <=> ADP + 1-Phosphatidyl-1D-myo-inositol 3,5-bisphosphate (R05802, EC 2.7.1.150). Catalysed by 1-phosphatidylinositol-3-phosphate 5-kinase: pikfyve (100566486).
* 1-Phosphatidyl-1D-myo-inositol 3,5-bisphosphate => 1-Phosphatidyl-1D-myo-inositol 5-phosphate. 1-Phosphatidyl-1D-myo-inositol 3,5-bisphosphate + H2O <=> 1-Phosphatidyl-1D-myo-inositol 5-phosphate + Orthophosphate (R10928, EC 3.1.3.95). Catalysed by myotubularin: mtm1; myotubularin-related protein 1/2: mtmr2 (100556577), mtmr1 (100564667); myotubularin-related protein 3/4: mtmr4 (100567629); myotubularin-related protein 6/7/8: mtmr8 (100553091), mtmr7 (100554881), mtmr6 (100556135); myotubularin-related protein 14: mtmr14 (100554543).
* 1-Phosphatidyl-1D-myo-inositol 5-phosphate => 1-Phosphatidyl-D-myo-inositol 4,5-bisphosphate. ATP + 1-Phosphatidyl-1D-myo-inositol 5-phosphate <=> ADP + 1-Phosphatidyl-D-myo-inositol 4,5-bisphosphate (R05803, EC 2.7.1.149). Catalysed by 1-phosphatidylinositol-5-phosphate 4-kinase: pip4k2a (100552595), pip4k2b (100557825), pip4k2c (100567083).
* 1-Phosphatidyl-D-myo-inositol 4,5-bisphosphate => Phosphatidylinositol-3,4,5-trisphosphate. ATP + 1-Phosphatidyl-D-myo-inositol 4,5-bisphosphate <=> ADP + Phosphatidylinositol-3,4,5-trisphosphate (R04545, EC 2.7.1.153). Catalysed by phosphatidylinositol-4,5-bisphosphate 3-kinase catalytic subunit alpha/beta/delta: pik3ca (100562345), pik3cb (100567254), 100567364, pik3cd (100568252); phosphatidylinositol-4,5-bisphosphate 3-kinase catalytic subunit gamma: pik3cg (100561444).
* Phosphatidylinositol-3,4,5-trisphosphate => 1-Phosphatidyl-1D-myo-inositol 3,4-bisphosphate. Phosphatidylinositol-3,4,5-trisphosphate + H2O <=> 1-Phosphatidyl-1D-myo-inositol 3,4-bisphosphate + Orthophosphate (R09827, EC 3.1.3.36, 3.1.3.86). Catalysed by inositol polyphosphate 5-phosphatase INPP5B/F: inpp5b, ocrl; phosphatidylinositol-3,4,5-trisphosphate 5-phosphatase 1: inpp5d (100561031); phosphatidylinositol-3,4,5-trisphosphate 5-phosphatase 2: inppl1 (100556812); inositol polyphosphate 5-phosphatase INPP5E: inpp5e; synaptojanin: synj2, synj1.
* 1-Phosphatidyl-1D-myo-inositol 3,5-bisphosphate => 1-Phosphatidyl-1D-myo-inositol 3-phosphate. 1-Phosphatidyl-1D-myo-inositol 3,5-bisphosphate + H2O <=> 1-Phosphatidyl-1D-myo-inositol 3-phosphate + Orthophosphate (R12124, EC 3.1.3.-). Catalysed by phosphatidylinositol 3,5-bisphosphate 5-phosphatase: fig4 (100563516).
* 1-Phosphatidyl-1D-myo-inositol 4-phosphate => 1-Phosphatidyl-D-myo-inositol. 1-Phosphatidyl-1D-myo-inositol 4-phosphate + H2O <=> 1-Phosphatidyl-D-myo-inositol + Orthophosphate (R11680, EC 3.1.3.-). Catalysed by phosphatidylinositol 4-phosphatase: sacm1l (100558693); phosphatidylinositol 4-phosphatase: inpp5f (100563460).
* D-myo-Inositol 1,4,5-trisphosphate => 1D-myo-Inositol 1,4-bisphosphate. D-myo-Inositol 1,4,5-trisphosphate + H2O <=> 1D-myo-Inositol 1,4-bisphosphate + Orthophosphate (R03394, EC 3.1.3.56). Catalysed by inositol polyphosphate 5-phosphatase INPP5A: inpp5a; inositol polyphosphate 5-phosphatase INPP5J/K: 103282689.
* 1D-myo-Inositol 1,4-bisphosphate => myo-Inositol 4-phosphate. 1D-myo-Inositol 1,4-bisphosphate + H2O <=> myo-Inositol 4-phosphate + Orthophosphate (R03393, EC 3.1.3.57). Catalysed by inositol polyphosphate 1-phosphatase: inpp1.
* myo-Inositol 4-phosphate => myo-Inositol. myo-Inositol 4-phosphate + H2O <=> myo-Inositol + Orthophosphate (R01186, EC 3.1.3.25). Catalysed by myo-inositol-1(or 4)-monophosphatase: impa1.
* D-myo-Inositol 1,4,5-trisphosphate => 1D-myo-Inositol 1,4,5,6-tetrakisphosphate. ATP + D-myo-Inositol 1,4,5-trisphosphate <=> ADP + 1D-myo-Inositol 1,4,5,6-tetrakisphosphate (R05800, EC 2.7.1.151). Catalysed by inositol-polyphosphate multikinase: ipmk.
* 1D-myo-Inositol 1,4,5,6-tetrakisphosphate => 1D-myo-Inositol 1,3,4,5,6-pentakisphosphate. ATP + 1D-myo-Inositol 1,4,5,6-tetrakisphosphate <=> ADP + 1D-myo-Inositol 1,3,4,5,6-pentakisphosphate (R05801, EC 2.7.1.151). Catalysed by inositol-polyphosphate multikinase: ipmk.
* 1D-myo-Inositol 1,3,4,5-tetrakisphosphate => D-myo-Inositol 1,4,5-trisphosphate. 1D-myo-Inositol 1,3,4,5-tetrakisphosphate + H2O <=> D-myo-Inositol 1,4,5-trisphosphate + Orthophosphate (R03434, EC 3.1.3.62). Catalysed by multiple inositol-polyphosphate phosphatase / 2,3-bisphosphoglycerate 3-phosphatase: minpp1 (100555619).
* 1D-myo-Inositol 1,3,4-trisphosphate => 1D-myo-Inositol 1,3,4,5-tetrakisphosphate. ATP + 1D-myo-Inositol 1,3,4-trisphosphate <=> ADP + 1D-myo-Inositol 1,3,4,5-tetrakisphosphate (R03428, EC 2.7.1.159). Catalysed by inositol-1,3,4-trisphosphate 5/6-kinase / inositol-tetrakisphosphate 1-kinase: itpk1.
* Phytic acid => 1-Diphosinositol pentakisphosphate. ATP + Phytic acid <=> ADP + 1-Diphosinositol pentakisphosphate (R05799, EC 2.7.4.24). Catalysed by inositol-hexakisphosphate/diphosphoinositol-pentakisphosphate 1-kinase: ppip5k1 (100554395), ppip5k2 (100568184).
* 1-Diphosinositol pentakisphosphate => 1D-myo-Inositol 1,5-bis(diphosphate) 2,3,4,6-tetrakisphosphate. ATP + 1-Diphosinositol pentakisphosphate <=> ADP + 1D-myo-Inositol 1,5-bis(diphosphate) 2,3,4,6-tetrakisphosphate (R10548, EC 2.7.4.21). Catalysed by inositol-hexakisphosphate 5-kinase: ip6k1 (100558855), ip6k3 (100564056), ip6k2 (100566479).
* Phytic acid => 5-PP-InsP5. ATP + Phytic acid <=> ADP + 5-PP-InsP5 (R09087, EC 2.7.4.21). Catalysed by inositol-hexakisphosphate 5-kinase: ip6k1, ip6k3, ip6k2.
* 5-PP-InsP5 => 1D-myo-Inositol 1,5-bis(diphosphate) 2,3,4,6-tetrakisphosphate. ATP + 5-PP-InsP5 <=> ADP + 1D-myo-Inositol 1,5-bis(diphosphate) 2,3,4,6-tetrakisphosphate (R08964, EC 2.7.4.24). Catalysed by inositol-hexakisphosphate/diphosphoinositol-pentakisphosphate 1-kinase: ppip5k1, ppip5k2.
* D-myo-Inositol 1,3-bisphosphate => Inositol 1-phosphate. D-myo-Inositol 1,3-bisphosphate + H2O <=> Inositol 1-phosphate + Orthophosphate (R03330, EC 3.1.3.64). Catalysed by myotubularin: mtm1.
* 1D-myo-Inositol 3,4,5,6-tetrakisphosphate <=> 1D-myo-Inositol 1,3,4,5,6-pentakisphosphate. ATP + 1D-myo-Inositol 3,4,5,6-tetrakisphosphate <=> ADP + 1D-myo-Inositol 1,3,4,5,6-pentakisphosphate (R03479, EC 2.7.1.134). Catalysed by inositol-1,3,4-trisphosphate 5/6-kinase / inositol-tetrakisphosphate 1-kinase: itpk1.
* D-Glucose 6-phosphate <=> 1D-myo-Inositol 3-phosphate (R07324, EC 5.5.1.4). Catalysed by myo-inositol-1-phosphate synthase: isyna1 (100563698).

The pathway described above: Inositol phosphate metabolism - Anolis carolinensis (green anole)
KEGG pathway acs00562
Class: Metabolism > Carbohydrate metabolism

Modules complete in this genome
* Inositol phosphate metabolism, PI=> PIP2 => Ins(1,4,5)P3 => Ins(1,3,4,5)P4 (M00130)
* Inositol phosphate metabolism, Ins(1,3,4,5)P4 => Ins(1,3,4)P3 => myo-inositol (M00131)
* Inositol phosphate metabolism, Ins(1,3,4)P3 => phytate (M00132)
